# evm_27.TU.AmTr_v1.0_scaffold00006.141 targets (part 1 of 2)

Organism: Amborella trichopoda
Source: PlantRegMap
Method: promoter scan with the factor's binding motif, no further support

Genes with the motif in their promoter (1176):
evm_27.TU.AmTr_v1.0_scaffold00016.281, evm_27.TU.AmTr_v1.0_scaffold00012.167, evm_27.TU.AmTr_v1.0_scaffold00010.359, evm_27.TU.AmTr_v1.0_scaffold00062.153, evm_27.TU.AmTr_v1.0_scaffold00054.89, evm_27.TU.AmTr_v1.0_scaffold00088.40, evm_27.TU.AmTr_v1.0_scaffold00166.25, evm_27.TU.AmTr_v1.0_scaffold00033.226, evm_27.TU.AmTr_v1.0_scaffold00032.51, evm_27.TU.AmTr_v1.0_scaffold00057.230, evm_27.TU.AmTr_v1.0_scaffold00160.1, evm_27.TU.AmTr_v1.0_scaffold00002.357, evm_27.TU.AmTr_v1.0_scaffold00126.49, evm_27.TU.AmTr_v1.0_scaffold00055.53, evm_27.TU.AmTr_v1.0_scaffold00017.193, evm_27.TU.AmTr_v1.0_scaffold00168.28, evm_27.TU.AmTr_v1.0_scaffold00014.119, evm_27.TU.AmTr_v1.0_scaffold00059.262, evm_27.TU.AmTr_v1.0_scaffold00126.28, evm_27.TU.AmTr_v1.0_scaffold00023.88, evm_27.TU.AmTr_v1.0_scaffold00056.9, evm_27.TU.AmTr_v1.0_scaffold00047.117, evm_27.TU.AmTr_v1.0_scaffold00067.194, evm_27.TU.AmTr_v1.0_scaffold00038.30, evm_27.TU.AmTr_v1.0_scaffold00030.114,
evm_27.TU.AmTr_v1.0_scaffold00042.26, evm_27.TU.AmTr_v1.0_scaffold00111.18, evm_27.TU.AmTr_v1.0_scaffold00020.128, evm_27.TU.AmTr_v1.0_scaffold00029.372, evm_27.TU.AmTr_v1.0_scaffold00061.145, evm_27.TU.AmTr_v1.0_scaffold00089.33, evm_27.TU.AmTr_v1.0_scaffold00110.49, evm_27.TU.AmTr_v1.0_scaffold00051.82, evm_27.TU.AmTr_v1.0_scaffold00012.126, evm_27.TU.AmTr_v1.0_scaffold00003.122, evm_27.TU.AmTr_v1.0_scaffold00186.8, evm_27.TU.AmTr_v1.0_scaffold00034.80, evm_27.TU.AmTr_v1.0_scaffold00197.1, evm_27.TU.AmTr_v1.0_scaffold00053.34, evm_27.TU.AmTr_v1.0_scaffold00039.210, evm_27.TU.AmTr_v1.0_scaffold00024.102, evm_27.TU.AmTr_v1.0_scaffold00024.283, evm_27.TU.AmTr_v1.0_scaffold00014.102, evm_27.TU.AmTr_v1.0_scaffold00048.145, evm_27.TU.AmTr_v1.0_scaffold00070.116, evm_27.TU.AmTr_v1.0_scaffold00052.55, evm_27.TU.AmTr_v1.0_scaffold00002.235, evm_27.TU.AmTr_v1.0_scaffold00106.68, evm_27.TU.AmTr_v1.0_scaffold00003.37, evm_27.TU.AmTr_v1.0_scaffold00003.40,
evm_27.TU.AmTr_v1.0_scaffold00038.51, evm_27.TU.AmTr_v1.0_scaffold00005.207, evm_27.TU.AmTr_v1.0_scaffold00016.103, evm_27.TU.AmTr_v1.0_scaffold00118.22, evm_27.TU.AmTr_v1.0_scaffold00047.18, evm_27.TU.AmTr_v1.0_scaffold00008.31, evm_27.TU.AmTr_v1.0_scaffold00067.76, evm_27.TU.AmTr_v1.0_scaffold00058.49, evm_27.TU.AmTr_v1.0_scaffold00147.45, evm_27.TU.AmTr_v1.0_scaffold00066.100, evm_27.TU.AmTr_v1.0_scaffold00062.70, evm_27.TU.AmTr_v1.0_scaffold00046.127, evm_27.TU.AmTr_v1.0_scaffold00041.29, evm_27.TU.AmTr_v1.0_scaffold00084.14, evm_27.TU.AmTr_v1.0_scaffold00014.65, evm_27.TU.AmTr_v1.0_scaffold00025.308, evm_27.TU.AmTr_v1.0_scaffold00029.135, evm_27.TU.AmTr_v1.0_scaffold00302.3, evm_27.TU.AmTr_v1.0_scaffold00026.1, evm_27.TU.AmTr_v1.0_scaffold00067.93, evm_27.TU.AmTr_v1.0_scaffold00047.92, evm_27.TU.AmTr_v1.0_scaffold00045.127, evm_27.TU.AmTr_v1.0_scaffold00060.44, evm_27.TU.AmTr_v1.0_scaffold00059.124, evm_27.TU.AmTr_v1.0_scaffold00022.315,
evm_27.TU.AmTr_v1.0_scaffold00089.92, evm_27.TU.AmTr_v1.0_scaffold00056.143, evm_27.TU.AmTr_v1.0_scaffold00038.148, evm_27.TU.AmTr_v1.0_scaffold00071.216, evm_27.TU.AmTr_v1.0_scaffold00036.14, evm_27.TU.AmTr_v1.0_scaffold00047.124, evm_27.TU.AmTr_v1.0_scaffold00361.1, evm_27.TU.AmTr_v1.0_scaffold00080.34, evm_27.TU.AmTr_v1.0_scaffold00104.68, evm_27.TU.AmTr_v1.0_scaffold00060.143, evm_27.TU.AmTr_v1.0_scaffold00016.279, evm_27.TU.AmTr_v1.0_scaffold00102.71, evm_27.TU.AmTr_v1.0_scaffold00056.159, evm_27.TU.AmTr_v1.0_scaffold00552.1, evm_27.TU.AmTr_v1.0_scaffold00125.5, evm_27.TU.AmTr_v1.0_scaffold00008.47, evm_27.TU.AmTr_v1.0_scaffold01364.2, evm_27.TU.AmTr_v1.0_scaffold03475.1, evm_27.TU.AmTr_v1.0_scaffold00362.1, evm_27.TU.AmTr_v1.0_scaffold00008.3, evm_27.TU.AmTr_v1.0_scaffold00117.19, evm_27.TU.AmTr_v1.0_scaffold00020.94, evm_27.TU.AmTr_v1.0_scaffold00022.355, evm_27.TU.AmTr_v1.0_scaffold00055.16, evm_27.TU.AmTr_v1.0_scaffold00166.23,
evm_27.TU.AmTr_v1.0_scaffold00078.1, evm_27.TU.AmTr_v1.0_scaffold00221.3, evm_27.TU.AmTr_v1.0_scaffold00114.41, evm_27.TU.AmTr_v1.0_scaffold00013.209, evm_27.TU.AmTr_v1.0_scaffold00142.11, evm_27.TU.AmTr_v1.0_scaffold00001.328, evm_27.TU.AmTr_v1.0_scaffold00031.102, evm_27.TU.AmTr_v1.0_scaffold00003.270, evm_27.TU.AmTr_v1.0_scaffold00003.371, evm_27.TU.AmTr_v1.0_scaffold00008.104, evm_27.TU.AmTr_v1.0_scaffold00140.4, evm_27.TU.AmTr_v1.0_scaffold00029.446, evm_27.TU.AmTr_v1.0_scaffold00058.32, evm_27.TU.AmTr_v1.0_scaffold00043.15, evm_27.TU.AmTr_v1.0_scaffold00056.92, evm_27.TU.AmTr_v1.0_scaffold00119.69, evm_27.TU.AmTr_v1.0_scaffold00002.437, evm_27.TU.AmTr_v1.0_scaffold00101.1, evm_27.TU.AmTr_v1.0_scaffold00245.1, evm_27.TU.AmTr_v1.0_scaffold00118.13, evm_27.TU.AmTr_v1.0_scaffold00006.104, evm_27.TU.AmTr_v1.0_scaffold00073.39, evm_27.TU.AmTr_v1.0_scaffold00017.155, evm_27.TU.AmTr_v1.0_scaffold00022.235, evm_27.TU.AmTr_v1.0_scaffold00029.99,
evm_27.TU.AmTr_v1.0_scaffold00059.41, evm_27.TU.AmTr_v1.0_scaffold00146.48, evm_27.TU.AmTr_v1.0_scaffold00062.216, evm_27.TU.AmTr_v1.0_scaffold00012.147, evm_27.TU.AmTr_v1.0_scaffold00014.153, evm_27.TU.AmTr_v1.0_scaffold00012.336, evm_27.TU.AmTr_v1.0_scaffold00011.206, evm_27.TU.AmTr_v1.0_scaffold00015.27, evm_27.TU.AmTr_v1.0_scaffold00177.21, evm_27.TU.AmTr_v1.0_scaffold00101.59, evm_27.TU.AmTr_v1.0_scaffold00140.49, evm_27.TU.AmTr_v1.0_scaffold00019.195, evm_27.TU.AmTr_v1.0_scaffold00025.77, evm_27.TU.AmTr_v1.0_scaffold00012.143, evm_27.TU.AmTr_v1.0_scaffold00032.103, evm_27.TU.AmTr_v1.0_scaffold00028.67, evm_27.TU.AmTr_v1.0_scaffold00045.279, evm_27.TU.AmTr_v1.0_scaffold00059.86, evm_27.TU.AmTr_v1.0_scaffold00011.194, evm_27.TU.AmTr_v1.0_scaffold00059.61, evm_27.TU.AmTr_v1.0_scaffold00072.22, evm_27.TU.AmTr_v1.0_scaffold00023.96, evm_27.TU.AmTr_v1.0_scaffold00099.4, evm_27.TU.AmTr_v1.0_scaffold00077.10, evm_27.TU.AmTr_v1.0_scaffold00010.416,
evm_27.TU.AmTr_v1.0_scaffold00001.49, evm_27.TU.AmTr_v1.0_scaffold00027.152, evm_27.TU.AmTr_v1.0_scaffold00023.154, evm_27.TU.AmTr_v1.0_scaffold00044.76, evm_27.TU.AmTr_v1.0_scaffold00007.341, evm_27.TU.AmTr_v1.0_scaffold00021.232, evm_27.TU.AmTr_v1.0_scaffold00017.56, evm_27.TU.AmTr_v1.0_scaffold00010.334, evm_27.TU.AmTr_v1.0_scaffold00009.80, evm_27.TU.AmTr_v1.0_scaffold00001.138, evm_27.TU.AmTr_v1.0_scaffold00048.41, evm_27.TU.AmTr_v1.0_scaffold00068.128, evm_27.TU.AmTr_v1.0_scaffold00021.58, evm_27.TU.AmTr_v1.0_scaffold00048.185, evm_27.TU.AmTr_v1.0_scaffold00040.191, evm_27.TU.AmTr_v1.0_scaffold00007.22, evm_27.TU.AmTr_v1.0_scaffold00135.34, evm_27.TU.AmTr_v1.0_scaffold00031.25, evm_27.TU.AmTr_v1.0_scaffold00025.40, evm_27.TU.AmTr_v1.0_scaffold00170.20, evm_27.TU.AmTr_v1.0_scaffold00053.5, evm_27.TU.AmTr_v1.0_scaffold00029.444, evm_27.TU.AmTr_v1.0_scaffold00165.17, evm_27.TU.AmTr_v1.0_scaffold00068.69, evm_27.TU.AmTr_v1.0_scaffold00088.56,
evm_27.TU.AmTr_v1.0_scaffold00119.33, evm_27.TU.AmTr_v1.0_scaffold00138.56, evm_27.TU.AmTr_v1.0_scaffold00057.17, evm_27.TU.AmTr_v1.0_scaffold00036.159, evm_27.TU.AmTr_v1.0_scaffold00016.276, evm_27.TU.AmTr_v1.0_scaffold00164.36, evm_27.TU.AmTr_v1.0_scaffold00023.93, evm_27.TU.AmTr_v1.0_scaffold00182.16, evm_27.TU.AmTr_v1.0_scaffold00041.208, evm_27.TU.AmTr_v1.0_scaffold00019.308, evm_27.TU.AmTr_v1.0_scaffold00086.30, evm_27.TU.AmTr_v1.0_scaffold03617.1, evm_27.TU.AmTr_v1.0_scaffold00148.43, evm_27.TU.AmTr_v1.0_scaffold00009.364, evm_27.TU.AmTr_v1.0_scaffold00153.5, evm_27.TU.AmTr_v1.0_scaffold00008.217, evm_27.TU.AmTr_v1.0_scaffold00048.200, evm_27.TU.AmTr_v1.0_scaffold00056.39, evm_27.TU.AmTr_v1.0_scaffold00085.56, evm_27.TU.AmTr_v1.0_scaffold00110.74, evm_27.TU.AmTr_v1.0_scaffold00071.188, evm_27.TU.AmTr_v1.0_scaffold00040.287, evm_27.TU.AmTr_v1.0_scaffold00086.93, evm_27.TU.AmTr_v1.0_scaffold00009.233, evm_27.TU.AmTr_v1.0_scaffold00057.152,
evm_27.TU.AmTr_v1.0_scaffold00067.211, evm_27.TU.AmTr_v1.0_scaffold00010.3, evm_27.TU.AmTr_v1.0_scaffold00005.78, evm_27.TU.AmTr_v1.0_scaffold00008.219, evm_27.TU.AmTr_v1.0_scaffold00111.109, evm_27.TU.AmTr_v1.0_scaffold00018.133, evm_27.TU.AmTr_v1.0_scaffold00015.40, evm_27.TU.AmTr_v1.0_scaffold00009.125, evm_27.TU.AmTr_v1.0_scaffold00010.490, evm_27.TU.AmTr_v1.0_scaffold00165.6, evm_27.TU.AmTr_v1.0_scaffold00037.33, evm_27.TU.AmTr_v1.0_scaffold00024.158, evm_27.TU.AmTr_v1.0_scaffold00010.57, evm_27.TU.AmTr_v1.0_scaffold00033.244, evm_27.TU.AmTr_v1.0_scaffold00008.61, evm_27.TU.AmTr_v1.0_scaffold00010.283, evm_27.TU.AmTr_v1.0_scaffold00001.97, evm_27.TU.AmTr_v1.0_scaffold00137.50, evm_27.TU.AmTr_v1.0_scaffold00092.131, evm_27.TU.AmTr_v1.0_scaffold00157.34, evm_27.TU.AmTr_v1.0_scaffold03332.1, evm_27.TU.AmTr_v1.0_scaffold00110.47, evm_27.TU.AmTr_v1.0_scaffold00021.202, evm_27.TU.AmTr_v1.0_scaffold00021.289, evm_27.TU.AmTr_v1.0_scaffold00024.3,
evm_27.TU.AmTr_v1.0_scaffold00066.5, evm_27.TU.AmTr_v1.0_scaffold00022.166, evm_27.TU.AmTr_v1.0_scaffold00087.6, evm_27.TU.AmTr_v1.0_scaffold00075.10, evm_27.TU.AmTr_v1.0_scaffold00127.11, evm_27.TU.AmTr_v1.0_scaffold00001.75, evm_27.TU.AmTr_v1.0_scaffold00111.127, evm_27.TU.AmTr_v1.0_scaffold00029.378, evm_27.TU.AmTr_v1.0_scaffold00001.61, evm_27.TU.AmTr_v1.0_scaffold00066.54, evm_27.TU.AmTr_v1.0_scaffold00075.65, evm_27.TU.AmTr_v1.0_scaffold00024.315, evm_27.TU.AmTr_v1.0_scaffold00029.21, evm_27.TU.AmTr_v1.0_scaffold00033.162, evm_27.TU.AmTr_v1.0_scaffold00012.314, evm_27.TU.AmTr_v1.0_scaffold00016.321, evm_27.TU.AmTr_v1.0_scaffold00038.84, evm_27.TU.AmTr_v1.0_scaffold00103.52, evm_27.TU.AmTr_v1.0_scaffold00204.12, evm_27.TU.AmTr_v1.0_scaffold00207.3, evm_27.TU.AmTr_v1.0_scaffold00059.112, evm_27.TU.AmTr_v1.0_scaffold00019.33, evm_27.TU.AmTr_v1.0_scaffold00168.27, evm_27.TU.AmTr_v1.0_scaffold00021.172, evm_27.TU.AmTr_v1.0_scaffold00192.3,
evm_27.TU.AmTr_v1.0_scaffold00023.106, evm_27.TU.AmTr_v1.0_scaffold00045.1, evm_27.TU.AmTr_v1.0_scaffold00267.2, evm_27.TU.AmTr_v1.0_scaffold00067.136, evm_27.TU.AmTr_v1.0_scaffold00016.22, evm_27.TU.AmTr_v1.0_scaffold00046.143, evm_27.TU.AmTr_v1.0_scaffold00078.158, evm_27.TU.AmTr_v1.0_scaffold00023.102, evm_27.TU.AmTr_v1.0_scaffold00031.45, evm_27.TU.AmTr_v1.0_scaffold00010.532, evm_27.TU.AmTr_v1.0_scaffold00048.39, evm_27.TU.AmTr_v1.0_scaffold00012.340, evm_27.TU.AmTr_v1.0_scaffold00063.95, evm_27.TU.AmTr_v1.0_scaffold00876.1, evm_27.TU.AmTr_v1.0_scaffold00025.349, evm_27.TU.AmTr_v1.0_scaffold00350.1, evm_27.TU.AmTr_v1.0_scaffold00020.9, evm_27.TU.AmTr_v1.0_scaffold00047.81, evm_27.TU.AmTr_v1.0_scaffold00066.8, evm_27.TU.AmTr_v1.0_scaffold00014.130, evm_27.TU.AmTr_v1.0_scaffold00111.125, evm_27.TU.AmTr_v1.0_scaffold00020.26, evm_27.TU.AmTr_v1.0_scaffold00079.5, evm_27.TU.AmTr_v1.0_scaffold00019.293, evm_27.TU.AmTr_v1.0_scaffold00002.52,
evm_27.TU.AmTr_v1.0_scaffold00072.95, evm_27.TU.AmTr_v1.0_scaffold00067.215, evm_27.TU.AmTr_v1.0_scaffold00089.23, evm_27.TU.AmTr_v1.0_scaffold02272.1, evm_27.TU.AmTr_v1.0_scaffold00948.1, evm_27.TU.AmTr_v1.0_scaffold00021.153, evm_27.TU.AmTr_v1.0_scaffold00039.150, evm_27.TU.AmTr_v1.0_scaffold00099.117, evm_27.TU.AmTr_v1.0_scaffold00099.121, evm_27.TU.AmTr_v1.0_scaffold00066.93, evm_27.TU.AmTr_v1.0_scaffold02958.1, evm_27.TU.AmTr_v1.0_scaffold00038.86, evm_27.TU.AmTr_v1.0_scaffold00085.101, evm_27.TU.AmTr_v1.0_scaffold00940.1, evm_27.TU.AmTr_v1.0_scaffold00112.38, evm_27.TU.AmTr_v1.0_scaffold00017.251, evm_27.TU.AmTr_v1.0_scaffold00033.172, evm_27.TU.AmTr_v1.0_scaffold00040.98, evm_27.TU.AmTr_v1.0_scaffold00061.122, evm_27.TU.AmTr_v1.0_scaffold00135.66, evm_27.TU.AmTr_v1.0_scaffold00067.18, evm_27.TU.AmTr_v1.0_scaffold00096.82, evm_27.TU.AmTr_v1.0_scaffold00057.256, evm_27.TU.AmTr_v1.0_scaffold00034.31, evm_27.TU.AmTr_v1.0_scaffold01143.2,
evm_27.TU.AmTr_v1.0_scaffold00133.20, evm_27.TU.AmTr_v1.0_scaffold00029.191, evm_27.TU.AmTr_v1.0_scaffold00148.34, evm_27.TU.AmTr_v1.0_scaffold00024.155, evm_27.TU.AmTr_v1.0_scaffold00070.98, evm_27.TU.AmTr_v1.0_scaffold00018.148, evm_27.TU.AmTr_v1.0_scaffold00047.80, evm_27.TU.AmTr_v1.0_scaffold00016.140, evm_27.TU.AmTr_v1.0_scaffold00022.269, evm_27.TU.AmTr_v1.0_scaffold00048.28, evm_27.TU.AmTr_v1.0_scaffold00002.98, evm_27.TU.AmTr_v1.0_scaffold00026.132, evm_27.TU.AmTr_v1.0_scaffold00129.101, evm_27.TU.AmTr_v1.0_scaffold00141.27, evm_27.TU.AmTr_v1.0_scaffold00072.105, evm_27.TU.AmTr_v1.0_scaffold00138.3, evm_27.TU.AmTr_v1.0_scaffold00083.47, evm_27.TU.AmTr_v1.0_scaffold00067.226, evm_27.TU.AmTr_v1.0_scaffold00089.61, evm_27.TU.AmTr_v1.0_scaffold00183.9, evm_27.TU.AmTr_v1.0_scaffold00116.45, evm_27.TU.AmTr_v1.0_scaffold00018.5, evm_27.TU.AmTr_v1.0_scaffold00019.369, evm_27.TU.AmTr_v1.0_scaffold00058.41, evm_27.TU.AmTr_v1.0_scaffold00012.221,
evm_27.TU.AmTr_v1.0_scaffold00080.93, evm_27.TU.AmTr_v1.0_scaffold00057.250, evm_27.TU.AmTr_v1.0_scaffold00056.34, evm_27.TU.AmTr_v1.0_scaffold00058.190, evm_27.TU.AmTr_v1.0_scaffold00058.241, evm_27.TU.AmTr_v1.0_scaffold00049.278, evm_27.TU.AmTr_v1.0_scaffold00097.20, evm_27.TU.AmTr_v1.0_scaffold00044.192, evm_27.TU.AmTr_v1.0_scaffold00038.128, evm_27.TU.AmTr_v1.0_scaffold00047.45, evm_27.TU.AmTr_v1.0_scaffold00100.20, evm_27.TU.AmTr_v1.0_scaffold00002.133, evm_27.TU.AmTr_v1.0_scaffold00177.23, evm_27.TU.AmTr_v1.0_scaffold00047.132, evm_27.TU.AmTr_v1.0_scaffold00094.20, evm_27.TU.AmTr_v1.0_scaffold00038.159, evm_27.TU.AmTr_v1.0_scaffold00024.110, evm_27.TU.AmTr_v1.0_scaffold00006.131, evm_27.TU.AmTr_v1.0_scaffold00032.64, evm_27.TU.AmTr_v1.0_scaffold00086.107, evm_27.TU.AmTr_v1.0_scaffold00021.32, evm_27.TU.AmTr_v1.0_scaffold00103.59, evm_27.TU.AmTr_v1.0_scaffold00012.96, evm_27.TU.AmTr_v1.0_scaffold00003.297, evm_27.TU.AmTr_v1.0_scaffold00148.9,
evm_27.TU.AmTr_v1.0_scaffold00048.120, evm_27.TU.AmTr_v1.0_scaffold00028.89, evm_27.TU.AmTr_v1.0_scaffold00006.140, evm_27.TU.AmTr_v1.0_scaffold00081.28, evm_27.TU.AmTr_v1.0_scaffold00064.102, evm_27.TU.AmTr_v1.0_scaffold00094.11, evm_27.TU.AmTr_v1.0_scaffold00226.7, evm_27.TU.AmTr_v1.0_scaffold00049.222, evm_27.TU.AmTr_v1.0_scaffold00053.26, evm_27.TU.AmTr_v1.0_scaffold00035.37, evm_27.TU.AmTr_v1.0_scaffold00021.56, evm_27.TU.AmTr_v1.0_scaffold00111.50, evm_27.TU.AmTr_v1.0_scaffold00079.52, evm_27.TU.AmTr_v1.0_scaffold00263.3, evm_27.TU.AmTr_v1.0_scaffold00122.70, evm_27.TU.AmTr_v1.0_scaffold00039.153, evm_27.TU.AmTr_v1.0_scaffold00018.134, evm_27.TU.AmTr_v1.0_scaffold00033.15, evm_27.TU.AmTr_v1.0_scaffold00065.78, evm_27.TU.AmTr_v1.0_scaffold00096.9, evm_27.TU.AmTr_v1.0_scaffold00061.251, evm_27.TU.AmTr_v1.0_scaffold00003.230, evm_27.TU.AmTr_v1.0_scaffold05480.1, evm_27.TU.AmTr_v1.0_scaffold00030.151, evm_27.TU.AmTr_v1.0_scaffold00040.59,
evm_27.TU.AmTr_v1.0_scaffold00024.320, evm_27.TU.AmTr_v1.0_scaffold00093.46, evm_27.TU.AmTr_v1.0_scaffold00030.200, evm_27.TU.AmTr_v1.0_scaffold00005.90, evm_27.TU.AmTr_v1.0_scaffold00013.48, evm_27.TU.AmTr_v1.0_scaffold00066.197, evm_27.TU.AmTr_v1.0_scaffold00173.9, evm_27.TU.AmTr_v1.0_scaffold00116.4, evm_27.TU.AmTr_v1.0_scaffold00057.46, evm_27.TU.AmTr_v1.0_scaffold00002.351, evm_27.TU.AmTr_v1.0_scaffold00092.44, evm_27.TU.AmTr_v1.0_scaffold00012.337, evm_27.TU.AmTr_v1.0_scaffold00045.5, evm_27.TU.AmTr_v1.0_scaffold00343.4, evm_27.TU.AmTr_v1.0_scaffold00089.24, evm_27.TU.AmTr_v1.0_scaffold00244.4, evm_27.TU.AmTr_v1.0_scaffold00163.15, evm_27.TU.AmTr_v1.0_scaffold00097.10, evm_27.TU.AmTr_v1.0_scaffold00049.26, evm_27.TU.AmTr_v1.0_scaffold00097.46, evm_27.TU.AmTr_v1.0_scaffold00061.83, evm_27.TU.AmTr_v1.0_scaffold00004.200, evm_27.TU.AmTr_v1.0_scaffold00211.5, evm_27.TU.AmTr_v1.0_scaffold00026.111, evm_27.TU.AmTr_v1.0_scaffold00061.188,
evm_27.TU.AmTr_v1.0_scaffold00168.7, evm_27.TU.AmTr_v1.0_scaffold00019.177, evm_27.TU.AmTr_v1.0_scaffold00142.66, evm_27.TU.AmTr_v1.0_scaffold00132.2, evm_27.TU.AmTr_v1.0_scaffold00090.68, evm_27.TU.AmTr_v1.0_scaffold00001.435, evm_27.TU.AmTr_v1.0_scaffold00039.29, evm_27.TU.AmTr_v1.0_scaffold00114.38, evm_27.TU.AmTr_v1.0_scaffold03576.1, evm_27.TU.AmTr_v1.0_scaffold00050.2, evm_27.TU.AmTr_v1.0_scaffold00029.168, evm_27.TU.AmTr_v1.0_scaffold00049.160, evm_27.TU.AmTr_v1.0_scaffold00086.86, evm_27.TU.AmTr_v1.0_scaffold00021.20, evm_27.TU.AmTr_v1.0_scaffold00019.338, evm_27.TU.AmTr_v1.0_scaffold00069.110, evm_27.TU.AmTr_v1.0_scaffold00016.144, evm_27.TU.AmTr_v1.0_scaffold00486.2, evm_27.TU.AmTr_v1.0_scaffold00018.18, evm_27.TU.AmTr_v1.0_scaffold00325.1, evm_27.TU.AmTr_v1.0_scaffold00016.40, evm_27.TU.AmTr_v1.0_scaffold00049.246, evm_27.TU.AmTr_v1.0_scaffold00076.86, evm_27.TU.AmTr_v1.0_scaffold00002.609, evm_27.TU.AmTr_v1.0_scaffold00152.30,
evm_27.TU.AmTr_v1.0_scaffold00165.4, evm_27.TU.AmTr_v1.0_scaffold00010.544, evm_27.TU.AmTr_v1.0_scaffold00116.32, evm_27.TU.AmTr_v1.0_scaffold00001.405, evm_27.TU.AmTr_v1.0_scaffold00003.295, evm_27.TU.AmTr_v1.0_scaffold00101.116, evm_27.TU.AmTr_v1.0_scaffold00118.11, evm_27.TU.AmTr_v1.0_scaffold00022.268, evm_27.TU.AmTr_v1.0_scaffold00024.305, evm_27.TU.AmTr_v1.0_scaffold00069.59, evm_27.TU.AmTr_v1.0_scaffold00001.110, evm_27.TU.AmTr_v1.0_scaffold00098.5, evm_27.TU.AmTr_v1.0_scaffold00090.42, evm_27.TU.AmTr_v1.0_scaffold00033.54, evm_27.TU.AmTr_v1.0_scaffold00095.128, evm_27.TU.AmTr_v1.0_scaffold00001.332, evm_27.TU.AmTr_v1.0_scaffold00001.575, evm_27.TU.AmTr_v1.0_scaffold00003.373, evm_27.TU.AmTr_v1.0_scaffold00088.8, evm_27.TU.AmTr_v1.0_scaffold00019.57, evm_27.TU.AmTr_v1.0_scaffold00117.38, evm_27.TU.AmTr_v1.0_scaffold00027.83, evm_27.TU.AmTr_v1.0_scaffold00095.53, evm_27.TU.AmTr_v1.0_scaffold00836.1, evm_27.TU.AmTr_v1.0_scaffold00095.129,
evm_27.TU.AmTr_v1.0_scaffold00031.37, evm_27.TU.AmTr_v1.0_scaffold00092.48, evm_27.TU.AmTr_v1.0_scaffold00008.176, evm_27.TU.AmTr_v1.0_scaffold00066.248, evm_27.TU.AmTr_v1.0_scaffold00032.261, evm_27.TU.AmTr_v1.0_scaffold00009.266, evm_27.TU.AmTr_v1.0_scaffold00016.29, evm_27.TU.AmTr_v1.0_scaffold00021.296, evm_27.TU.AmTr_v1.0_scaffold00069.205, evm_27.TU.AmTr_v1.0_scaffold00169.1, evm_27.TU.AmTr_v1.0_scaffold00126.4, evm_27.TU.AmTr_v1.0_scaffold00042.8, evm_27.TU.AmTr_v1.0_scaffold00078.167, evm_27.TU.AmTr_v1.0_scaffold00068.92, evm_27.TU.AmTr_v1.0_scaffold00002.39, evm_27.TU.AmTr_v1.0_scaffold00049.47, evm_27.TU.AmTr_v1.0_scaffold01637.1, evm_27.TU.AmTr_v1.0_scaffold00133.23, evm_27.TU.AmTr_v1.0_scaffold00021.55, evm_27.TU.AmTr_v1.0_scaffold00067.40, evm_27.TU.AmTr_v1.0_scaffold00049.46, evm_27.TU.AmTr_v1.0_scaffold00003.214, evm_27.TU.AmTr_v1.0_scaffold00129.83, evm_27.TU.AmTr_v1.0_scaffold00072.46, evm_27.TU.AmTr_v1.0_scaffold00009.67,
evm_27.TU.AmTr_v1.0_scaffold00025.232, evm_27.TU.AmTr_v1.0_scaffold00078.90, evm_27.TU.AmTr_v1.0_scaffold00117.18, evm_27.TU.AmTr_v1.0_scaffold00062.67, evm_27.TU.AmTr_v1.0_scaffold00125.21, evm_27.TU.AmTr_v1.0_scaffold00045.304, evm_27.TU.AmTr_v1.0_scaffold00032.214, evm_27.TU.AmTr_v1.0_scaffold00002.321, evm_27.TU.AmTr_v1.0_scaffold00040.226, evm_27.TU.AmTr_v1.0_scaffold00001.387, evm_27.TU.AmTr_v1.0_scaffold00068.100, evm_27.TU.AmTr_v1.0_scaffold00011.119, evm_27.TU.AmTr_v1.0_scaffold00022.35, evm_27.TU.AmTr_v1.0_scaffold00067.42, evm_27.TU.AmTr_v1.0_scaffold00049.53, evm_27.TU.AmTr_v1.0_scaffold00128.3, evm_27.TU.AmTr_v1.0_scaffold00003.73, evm_27.TU.AmTr_v1.0_scaffold00057.183, evm_27.TU.AmTr_v1.0_scaffold00110.87, evm_27.TU.AmTr_v1.0_scaffold00085.77, evm_27.TU.AmTr_v1.0_scaffold00162.25, evm_27.TU.AmTr_v1.0_scaffold00036.24, evm_27.TU.AmTr_v1.0_scaffold00111.58, evm_27.TU.AmTr_v1.0_scaffold00137.11, evm_27.TU.AmTr_v1.0_scaffold00024.272,
evm_27.TU.AmTr_v1.0_scaffold00019.243, evm_27.TU.AmTr_v1.0_scaffold00078.86, evm_27.TU.AmTr_v1.0_scaffold00074.50, evm_27.TU.AmTr_v1.0_scaffold00057.103, evm_27.TU.AmTr_v1.0_scaffold00001.552, evm_27.TU.AmTr_v1.0_scaffold00033.215, evm_27.TU.AmTr_v1.0_scaffold00024.164, evm_27.TU.AmTr_v1.0_scaffold00069.163, evm_27.TU.AmTr_v1.0_scaffold00057.123, evm_27.TU.AmTr_v1.0_scaffold00017.35, evm_27.TU.AmTr_v1.0_scaffold00079.82, evm_27.TU.AmTr_v1.0_scaffold00029.248, evm_27.TU.AmTr_v1.0_scaffold00106.135, evm_27.TU.AmTr_v1.0_scaffold00049.12, evm_27.TU.AmTr_v1.0_scaffold00026.110, evm_27.TU.AmTr_v1.0_scaffold00036.38, evm_27.TU.AmTr_v1.0_scaffold00003.13, evm_27.TU.AmTr_v1.0_scaffold02479.1, evm_27.TU.AmTr_v1.0_scaffold00557.1, evm_27.TU.AmTr_v1.0_scaffold00007.56, evm_27.TU.AmTr_v1.0_scaffold00013.198, evm_27.TU.AmTr_v1.0_scaffold00016.287, evm_27.TU.AmTr_v1.0_scaffold00179.1, evm_27.TU.AmTr_v1.0_scaffold00114.59, evm_27.TU.AmTr_v1.0_scaffold00489.1,
evm_27.TU.AmTr_v1.0_scaffold00037.19, evm_27.TU.AmTr_v1.0_scaffold00036.149, evm_27.TU.AmTr_v1.0_scaffold00047.78, evm_27.TU.AmTr_v1.0_scaffold00038.87, evm_27.TU.AmTr_v1.0_scaffold00029.30, evm_27.TU.AmTr_v1.0_scaffold00017.62, evm_27.TU.AmTr_v1.0_scaffold00089.110, evm_27.TU.AmTr_v1.0_scaffold00007.221, evm_27.TU.AmTr_v1.0_scaffold00002.66, evm_27.TU.AmTr_v1.0_scaffold00110.80, evm_27.TU.AmTr_v1.0_scaffold00061.178, evm_27.TU.AmTr_v1.0_scaffold00026.118, evm_27.TU.AmTr_v1.0_scaffold00009.100, evm_27.TU.AmTr_v1.0_scaffold00055.30, evm_27.TU.AmTr_v1.0_scaffold00012.346, evm_27.TU.AmTr_v1.0_scaffold00061.219, evm_27.TU.AmTr_v1.0_scaffold00004.129, evm_27.TU.AmTr_v1.0_scaffold00029.393, evm_27.TU.AmTr_v1.0_scaffold00041.128, evm_27.TU.AmTr_v1.0_scaffold00019.12, evm_27.TU.AmTr_v1.0_scaffold00010.227, evm_27.TU.AmTr_v1.0_scaffold00003.60, evm_27.TU.AmTr_v1.0_scaffold00059.216, evm_27.TU.AmTr_v1.0_scaffold00029.105, evm_27.TU.AmTr_v1.0_scaffold00011.142,
evm_27.TU.AmTr_v1.0_scaffold00066.90, evm_27.TU.AmTr_v1.0_scaffold00020.129, evm_27.TU.AmTr_v1.0_scaffold00099.5, evm_27.TU.AmTr_v1.0_scaffold00049.197, evm_27.TU.AmTr_v1.0_scaffold00011.45, evm_27.TU.AmTr_v1.0_scaffold00098.7, evm_27.TU.AmTr_v1.0_scaffold00049.82, evm_27.TU.AmTr_v1.0_scaffold00264.4, evm_27.TU.AmTr_v1.0_scaffold00017.225, evm_27.TU.AmTr_v1.0_scaffold00019.227, evm_27.TU.AmTr_v1.0_scaffold00009.429, evm_27.TU.AmTr_v1.0_scaffold00061.106, evm_27.TU.AmTr_v1.0_scaffold00066.218, evm_27.TU.AmTr_v1.0_scaffold00083.33, evm_27.TU.AmTr_v1.0_scaffold00021.226, evm_27.TU.AmTr_v1.0_scaffold00013.195, evm_27.TU.AmTr_v1.0_scaffold00226.6, evm_27.TU.AmTr_v1.0_scaffold00096.98, evm_27.TU.AmTr_v1.0_scaffold00003.415, evm_27.TU.AmTr_v1.0_scaffold00092.107, evm_27.TU.AmTr_v1.0_scaffold00010.201, evm_27.TU.AmTr_v1.0_scaffold00111.59, evm_27.TU.AmTr_v1.0_scaffold00001.158, evm_27.TU.AmTr_v1.0_scaffold00038.187, evm_27.TU.AmTr_v1.0_scaffold00176.23,
evm_27.TU.AmTr_v1.0_scaffold00130.55, evm_27.TU.AmTr_v1.0_scaffold00021.211, evm_27.TU.AmTr_v1.0_scaffold00008.228, evm_27.TU.AmTr_v1.0_scaffold00002.109, evm_27.TU.AmTr_v1.0_scaffold00056.177, evm_27.TU.AmTr_v1.0_scaffold00006.89, evm_27.TU.AmTr_v1.0_scaffold00003.127, evm_27.TU.AmTr_v1.0_scaffold03676.1, evm_27.TU.AmTr_v1.0_scaffold00025.234, evm_27.TU.AmTr_v1.0_scaffold00110.101, evm_27.TU.AmTr_v1.0_scaffold00078.53, evm_27.TU.AmTr_v1.0_scaffold00099.44, evm_27.TU.AmTr_v1.0_scaffold00045.130, evm_27.TU.AmTr_v1.0_scaffold00035.51, evm_27.TU.AmTr_v1.0_scaffold00010.196, evm_27.TU.AmTr_v1.0_scaffold00104.18, evm_27.TU.AmTr_v1.0_scaffold00096.75, evm_27.TU.AmTr_v1.0_scaffold00031.82, evm_27.TU.AmTr_v1.0_scaffold00088.79, evm_27.TU.AmTr_v1.0_scaffold00181.33, evm_27.TU.AmTr_v1.0_scaffold00041.236, evm_27.TU.AmTr_v1.0_scaffold00016.337, evm_27.TU.AmTr_v1.0_scaffold00159.11, evm_27.TU.AmTr_v1.0_scaffold00061.105, evm_27.TU.AmTr_v1.0_scaffold00039.205
